# Lipoic acid metabolism - Methylobacterium nodulans
KEGG pathway mno00785
Organism: Methylobacterium nodulans (Prokaryotes > Bacteria > Alphaproteobacteria > Methylobacterium)
Genes are placed on KEGG's reference pathway by orthology. The organism may not use every step.
Class: Metabolism > Metabolism of cofactors and vitamins

Pyruvate oxidation, pyruvate => acetyl-CoA (module M00307, complete in this genome):
(1) Pyruvate + Thiamin diphosphate => 2-(alpha-Hydroxyethyl)thiamine diphosphate. Pyruvate + Thiamin diphosphate <=> 2-(alpha-Hydroxyethyl)thiamine diphosphate + CO2 (R00014, EC 1.2.4.1). Catalysed by pyruvate dehydrogenase E1 component subunit alpha: Mnod_6515; pyruvate dehydrogenase E1 component subunit beta: Mnod_6516; pyruvate dehydrogenase E1 component: Mnod_5820, Mnod_7191.
(2) 2-(alpha-Hydroxyethyl)thiamine diphosphate + Enzyme N6-(lipoyl)lysine <=> [Dihydrolipoyllysine-residue acetyltransferase] S-acetyldihydrolipoyllysine + Thiamin diphosphate (R03270, EC 1.2.4.1). Catalysed by pyruvate dehydrogenase E1 component subunit alpha: Mnod_6515; pyruvate dehydrogenase E1 component subunit beta: Mnod_6516; pyruvate dehydrogenase E1 component: Mnod_5820, Mnod_7191.
(3) [Dihydrolipoyllysine-residue acetyltransferase] S-acetyldihydrolipoyllysine => Acetyl-CoA + Enzyme N6-(dihydrolipoyl)lysine. Acetyl-CoA + Enzyme N6-(dihydrolipoyl)lysine <=> CoA + [Dihydrolipoyllysine-residue acetyltransferase] S-acetyldihydrolipoyllysine (R02569, EC 2.3.1.12). Catalysed by pyruvate dehydrogenase E2 component (dihydrolipoyllysine-residue acetyltransferase): Mnod_6518, Mnod_7192, Mnod_5821.
* Alternative to steps 1-3: Pyruvate => Acetyl-CoA. Pyruvate + CoA + NAD+ <=> Acetyl-CoA + CO2 + NADH + H+ (R00209, EC 1.2.1.104). Catalysed by pyruvate dehydrogenase E1 component subunit alpha: Mnod_6515; pyruvate dehydrogenase E1 component subunit beta: Mnod_6516; pyruvate dehydrogenase E1 component: Mnod_5820, Mnod_7191; dihydrolipoyl dehydrogenase: Mnod_6519, Mnod_1130, Mnod_7193; pyruvate dehydrogenase E2 component (dihydrolipoyllysine-residue acetyltransferase): Mnod_6518, Mnod_7192, Mnod_5821.
(4) Enzyme N6-(dihydrolipoyl)lysine <=> Enzyme N6-(lipoyl)lysine. Enzyme N6-(dihydrolipoyl)lysine + NAD+ <=> Enzyme N6-(lipoyl)lysine + NADH + H+ (R07618, EC 1.8.1.4). Catalysed by dihydrolipoyl dehydrogenase: Mnod_6519, Mnod_1130, Mnod_7193.

Lipoic acid biosynthesis, plants and bacteria, octanoyl-ACP => dihydrolipoyl-E2/H (module M00881, complete in this genome):
(1) Octanoyl-[acp] => [Lipoyl-carrier protein E2]-N6-octanoyl-L-lysine. Octanoyl-[acp] + Lipoyl-carrier protein E2 <=> [Lipoyl-carrier protein E2]-N6-octanoyl-L-lysine + Acyl-carrier protein (R12427, EC 2.3.1.181). Catalysed by lipoyl(octanoyl) transferase: Mnod_6295.
(2) [Lipoyl-carrier protein E2]-N6-octanoyl-L-lysine => Enzyme N6-(dihydrolipoyl)lysine. [Lipoyl-carrier protein E2]-N6-octanoyl-L-lysine + [Fe-S] cluster scaffold protein carrying a [4Fe-4S]2+ cluster + 2 S-Adenosyl-L-methionine + 2 Reduced [2Fe-2S] ferredoxin + 8 H+ <=> Enzyme N6-(dihydrolipoyl)lysine + [Fe-S] cluster scaffold protein + 2 Hydrogen sulfide + 4 Fe2+ + 2 L-Methionine + 2 5'-Deoxyadenosine + 2 Oxidized [2Fe-2S] ferredoxin (R12423, EC 2.8.1.8). Catalysed by lipoyl synthase: Mnod_6533.
(3) From the substrate of step 1: Octanoyl-[acp] => [Glycine cleavage system H]-N6-octanoyl-L-lysine. Octanoyl-[acp] + Glycine cleavage system H <=> [Glycine cleavage system H]-N6-octanoyl-L-lysine + Acyl-carrier protein (R12428, EC 2.3.1.181). Catalysed by lipoyl(octanoyl) transferase: Mnod_6295.
(4) [Glycine cleavage system H]-N6-octanoyl-L-lysine => Dihydrolipoylprotein. [Glycine cleavage system H]-N6-octanoyl-L-lysine + [Fe-S] cluster scaffold protein carrying a [4Fe-4S]2+ cluster + 2 S-Adenosyl-L-methionine + 2 Reduced [2Fe-2S] ferredoxin + 8 H+ <=> Dihydrolipoylprotein + [Fe-S] cluster scaffold protein + 2 Hydrogen sulfide + 4 Fe2+ + 2 L-Methionine + 2 5'-Deoxyadenosine + 2 Oxidized [2Fe-2S] ferredoxin (R12424, EC 2.8.1.8). Catalysed by lipoyl synthase: Mnod_6533.

Glycine cleavage system (module M00621, complete in this genome):
(1) Glycine + Lipoylprotein <=> [Protein]-S8-aminomethyldihydrolipoyllysine + CO2 (R03425, EC 1.4.4.2). Catalysed by glycine cleavage system P protein (glycine dehydrogenase): Mnod_6033.
(2) [Protein]-S8-aminomethyldihydrolipoyllysine + Tetrahydrofolate <=> Dihydrolipoylprotein + 5,10-Methylenetetrahydrofolate + Ammonia (R04125, EC 2.1.2.10). Catalysed by glycine cleavage system T protein (aminomethyltransferase): Mnod_6035.
(3) Dihydrolipoylprotein <=> Lipoylprotein. Dihydrolipoylprotein + NAD+ <=> Lipoylprotein + NADH + H+ (R03815, EC 1.8.1.4). Catalysed by dihydrolipoyl dehydrogenase: Mnod_6519, Mnod_1130, Mnod_7193.
(4) From the substrate of step 2: Glycine + Tetrahydrofolate => Ammonia + 5,10-Methylenetetrahydrofolate. Glycine + Tetrahydrofolate + NAD+ <=> 5,10-Methylenetetrahydrofolate + Ammonia + CO2 + NADH + H+ (R01221, EC 1.4.1.27). Catalysed by glycine cleavage system P protein (glycine dehydrogenase): Mnod_6033; dihydrolipoyl dehydrogenase: Mnod_6519, Mnod_1130, Mnod_7193; glycine cleavage system T protein (aminomethyltransferase): Mnod_6035; glycine cleavage system H protein: Mnod_6034.

Further reactions:
* Links Enzyme N6-(dihydrolipoyl)lysine + 2-Methylpropanoyl-CoA and [Dihydrolipoyllysine-residue (2-methylpropanoyl)transferase] S-(2-methylpropanoyl)dihydrolipoyllysine. 2-Methylpropanoyl-CoA + Enzyme N6-(dihydrolipoyl)lysine <=> CoA + [Dihydrolipoyllysine-residue (2-methylpropanoyl)transferase] S-(2-methylpropanoyl)dihydrolipoyllysine (R02662, EC 2.3.1.168). Catalysed by 2-oxoisovalerate dehydrogenase E2 component (dihydrolipoyl transacylase): Mnod_3378.
* Links Enzyme N6-(dihydrolipoyl)lysine + (S)-2-Methylbutanoyl-CoA and [Dihydrolipoyllysine-residue (2-methylpropanoyl)transferase] S-(2-methylbutanoyl)dihydrolipoyllysine. (S)-2-Methylbutanoyl-CoA + Enzyme N6-(dihydrolipoyl)lysine <=> CoA + [Dihydrolipoyllysine-residue (2-methylpropanoyl)transferase] S-(2-methylbutanoyl)dihydrolipoyllysine (R03174, EC 2.3.1.168). Catalysed by 2-oxoisovalerate dehydrogenase E2 component (dihydrolipoyl transacylase): Mnod_3378.
* Links Enzyme N6-(dihydrolipoyl)lysine + 3-Methylbutanoyl-CoA and [Dihydrolipoyllysine-residue (2-methylpropanoyl)transferase] S-(3-methylbutanoyl)dihydrolipoyllysine. 3-Methylbutanoyl-CoA + Enzyme N6-(dihydrolipoyl)lysine <=> CoA + [Dihydrolipoyllysine-residue (2-methylpropanoyl)transferase] S-(3-methylbutanoyl)dihydrolipoyllysine (R04097, EC 2.3.1.168). Catalysed by 2-oxoisovalerate dehydrogenase E2 component (dihydrolipoyl transacylase): Mnod_3378.
* 2-Oxoglutarate + Thiamin diphosphate => 3-Carboxy-1-hydroxypropyl-ThPP. 2-Oxoglutarate + Thiamin diphosphate <=> 3-Carboxy-1-hydroxypropyl-ThPP + CO2 (R00621, EC 1.2.4.2). Catalysed by 2-oxoglutarate dehydrogenase E1 component: Mnod_1126.
* 3-Carboxy-1-hydroxypropyl-ThPP + Enzyme N6-(lipoyl)lysine <=> [Dihydrolipoyllysine-residue succinyltransferase] S-succinyldihydrolipoyllysine + Thiamin diphosphate (R03316, EC 1.2.4.2). Catalysed by 2-oxoglutarate dehydrogenase E1 component: Mnod_1126.
* Links Thiamin diphosphate + 3-Methyl-2-oxobutanoic acid and 2-Methyl-1-hydroxypropyl-ThPP. 3-Methyl-2-oxobutanoic acid + Thiamin diphosphate <=> 2-Methyl-1-hydroxypropyl-ThPP + CO2 (R07599, EC 1.2.4.4). Catalysed by 2-oxoisovalerate dehydrogenase E1 component subunit alpha: Mnod_3376; 2-oxoisovalerate dehydrogenase E1 component subunit beta: Mnod_3377.
* Links 2-Methyl-1-hydroxypropyl-ThPP + Enzyme N6-(lipoyl)lysine and Thiamin diphosphate + [Dihydrolipoyllysine-residue (2-methylpropanoyl)transferase] S-(2-methylpropanoyl)dihydrolipoyllysine. 2-Methyl-1-hydroxypropyl-ThPP + Enzyme N6-(lipoyl)lysine <=> [Dihydrolipoyllysine-residue (2-methylpropanoyl)transferase] S-(2-methylpropanoyl)dihydrolipoyllysine + Thiamin diphosphate (R07600, EC 1.2.4.4). Catalysed by 2-oxoisovalerate dehydrogenase E1 component subunit alpha: Mnod_3376; 2-oxoisovalerate dehydrogenase E1 component subunit beta: Mnod_3377.
* Links Thiamin diphosphate + 4-Methyl-2-oxopentanoate and 3-Methyl-1-hydroxybutyl-ThPP. 4-Methyl-2-oxopentanoate + Thiamin diphosphate <=> 3-Methyl-1-hydroxybutyl-ThPP + CO2 (R07601, EC 1.2.4.4). Catalysed by 2-oxoisovalerate dehydrogenase E1 component subunit alpha: Mnod_3376; 2-oxoisovalerate dehydrogenase E1 component subunit beta: Mnod_3377.
* Links 3-Methyl-1-hydroxybutyl-ThPP + Enzyme N6-(lipoyl)lysine and Thiamin diphosphate + [Dihydrolipoyllysine-residue (2-methylpropanoyl)transferase] S-(3-methylbutanoyl)dihydrolipoyllysine. 3-Methyl-1-hydroxybutyl-ThPP + Enzyme N6-(lipoyl)lysine <=> [Dihydrolipoyllysine-residue (2-methylpropanoyl)transferase] S-(3-methylbutanoyl)dihydrolipoyllysine + Thiamin diphosphate (R07602, EC 1.2.4.4). Catalysed by 2-oxoisovalerate dehydrogenase E1 component subunit alpha: Mnod_3376; 2-oxoisovalerate dehydrogenase E1 component subunit beta: Mnod_3377.
* Links Thiamin diphosphate + (S)-3-Methyl-2-oxopentanoic acid and 2-Methyl-1-hydroxybutyl-ThPP. (S)-3-Methyl-2-oxopentanoic acid + Thiamin diphosphate <=> 2-Methyl-1-hydroxybutyl-ThPP + CO2 (R07603, EC 1.2.4.4). Catalysed by 2-oxoisovalerate dehydrogenase E1 component subunit alpha: Mnod_3376; 2-oxoisovalerate dehydrogenase E1 component subunit beta: Mnod_3377.
* Links 2-Methyl-1-hydroxybutyl-ThPP + Enzyme N6-(lipoyl)lysine and Thiamin diphosphate + [Dihydrolipoyllysine-residue (2-methylpropanoyl)transferase] S-(2-methylbutanoyl)dihydrolipoyllysine. 2-Methyl-1-hydroxybutyl-ThPP + Enzyme N6-(lipoyl)lysine <=> [Dihydrolipoyllysine-residue (2-methylpropanoyl)transferase] S-(2-methylbutanoyl)dihydrolipoyllysine + Thiamin diphosphate (R07604, EC 1.2.4.4). Catalysed by 2-oxoisovalerate dehydrogenase E1 component subunit alpha: Mnod_3376; 2-oxoisovalerate dehydrogenase E1 component subunit beta: Mnod_3377.
* [Dihydrolipoyllysine-residue succinyltransferase] S-glutaryldihydrolipoyllysine => Enzyme N6-(dihydrolipoyl)lysine + Glutaryl-CoA. Glutaryl-CoA + Enzyme N6-(dihydrolipoyl)lysine <=> CoA + [Dihydrolipoyllysine-residue succinyltransferase] S-glutaryldihydrolipoyllysine (R02571, EC 2.3.1.61). Catalysed by 2-oxoglutarate dehydrogenase E2 component (dihydrolipoamide succinyltransferase): Mnod_1128.
* [Dihydrolipoyllysine-residue succinyltransferase] S-succinyldihydrolipoyllysine => Succinyl-CoA + Enzyme N6-(dihydrolipoyl)lysine. Succinyl-CoA + Enzyme N6-(dihydrolipoyl)lysine <=> CoA + [Dihydrolipoyllysine-residue succinyltransferase] S-succinyldihydrolipoyllysine (R02570, EC 2.3.1.61). Catalysed by 2-oxoglutarate dehydrogenase E2 component (dihydrolipoamide succinyltransferase): Mnod_1128.

Modules complete in this genome:
* Glycine cleavage system (M00621)
* Pyruvate oxidation, pyruvate => acetyl-CoA (M00307)
* Lipoic acid biosynthesis, plants and bacteria, octanoyl-ACP => dihydrolipoyl-E2/H (M00881)
